A KEGG organism pathway
Organism: Tetranychus urticae (two-spotted spider mite) (Eukaryotes > Animals > other Arthropods > Chelicerates)
The steps and any description are KEGG's general ones. This genome's genes are matched to them by orthology.

[Reaction sequence 1 (genes listed for only part of it)]
1) UDP-glucose <=> UDP-glucuronate. UDP-glucose + H2O + 2 NAD+ <=> UDP-glucuronate + 2 NADH + 2 H+ (R00286, EC 1.1.1.22). Catalysed by UDPglucose 6-dehydrogenase: sgl (107363405).
2) UDP-glucuronate <=> beta-D-Glucuronoside. Reaction R01383. No gene is listed for this step.
3) beta-D-Glucuronoside => D-Glucuronate. H2O + beta-D-Glucuronoside <=> D-Glucuronate + Alcohol (R01478, EC 3.2.1.31). Catalysed by beta-glucuronidase: 107369184, 107365709.
4) D-Glucuronate <=> L-Gulonate. Reaction R01481. No gene is listed for this step.
5) L-Gulonate <=> 3-Dehydro-L-gulonate. L-Gulonate + NAD+ <=> 3-Dehydro-L-gulonate + NADH + H+ (R02640, EC 1.1.1.45). Catalysed by L-gulonate 3-dehydrogenase: 107361139, 107363503, 107363504, 107371216.
6) 3-Dehydro-L-gulonate <=> L-Xylulose. Reaction R01905. No gene is listed for this step.
7) L-Xylulose <=> Xylitol. Xylitol + NADP+ <=> L-Xylulose + NADPH + H+ (R01904, EC 1.1.1.10). Catalysed by L-xylulose reductase: 107367582, 107367979, 107369202.
8) Xylitol <=> D-Xylulose. Xylitol + NAD+ <=> D-Xylulose + NADH + H+ (R01896, EC 1.1.1.14). Catalysed by L-iditol 2-dehydrogenase: 107359592, 107360007, 107360008, 107364005, 107368077.
9) D-Xylulose <=> D-Xylulose 5-phosphate. ATP + D-Xylulose <=> ADP + D-Xylulose 5-phosphate (R01639, EC 2.7.1.17). Catalysed by xylulokinase: 107366473.

[Further reactions]
D-Glucose 1-phosphate => UDP-glucose. UTP + D-Glucose 1-phosphate <=> Diphosphate + UDP-glucose (R00289, EC 2.7.7.9). Catalysed by UTP--glucose-1-phosphate uridylyltransferase: 107370851, UGP (107367252).
D-Xylose => D-Xylonolactone. D-Xylose + NADP+ <=> D-Xylonolactone + NADPH + H+ (R01430, EC 1.1.1.179). Catalysed by dihydrodiol dehydrogenase / D-xylose 1-dehydrogenase (NADP): 107361962, 107371141.
D-Ribulose 5-phosphate <=> D-Xylulose 5-phosphate (R01529, EC 5.1.3.1). Catalysed by ribulose-phosphate 3-epimerase: Rpe (107371472).
D-Ribitol 5-phosphate <=> CDP-ribitol. CTP + D-Ribitol 5-phosphate <=> Diphosphate + CDP-ribitol (R02921, EC 2.7.7.40). Catalysed by D-ribitol-5-phosphate cytidylyltransferase: 107361449.

The pathway described above: Pentose and glucuronate interconversions - Tetranychus urticae (two-spotted spider mite)
KEGG pathway tut00040
Class: Metabolism > Carbohydrate metabolism
